EMBL GEMs Frankia inefficax EuI1c: Threonine and Lysine Metabolism
Organism: Frankia inefficax EuI1c
13 reactions and 22 genes.
The model file names no subsystems; reactions are grouped by the subsystem or pathway that their identifiers have in BiGG, VMH, KEGG or MetaCyc, so a group may be only a fragment of its pathway.

1. Aspartate kinase, EC 2.7.2.4
   L-Aspartate + ATP <=> 4-Phospho-L-aspartate + ADP  (cytosol)
   Genes: WP_013427956.1

2. Aspartate-semialdehyde dehydrogenase, EC 1.2.1.11
   L-Aspartate 4-semialdehyde + Nicotinamide adenine dinucleotide phosphate + Phosphate <=> 4-Phospho-L-aspartate + H+ + Nicotinamide adenine dinucleotide phosphate - reduced  (cytosol)
   Genes: WP_013427957.1

3. L-allo-threonine dehydrogenase, EC 1.1.1.381
   L-Allo-threonine + Nicotinamide adenine dinucleotide phosphate <=> L-2-Amino-3-oxobutanoate + H+ + Nicotinamide adenine dinucleotide phosphate - reduced  (cytosol)
   Genes: WP_013421840.1 or WP_013425451.1

4. Homoserine dehydrogenase (NADPH), EC 1.1.1.3
   L-Homoserine + Nicotinamide adenine dinucleotide phosphate <=> L-Aspartate 4-semialdehyde + H+ + Nicotinamide adenine dinucleotide phosphate - reduced  (cytosol)
   Genes: WP_013422117.1

5. Dihydrodipicolinate synthase
   L-Aspartate 4-semialdehyde + Pyruvate => 2,3-Dihydrodipicolinate + H+ + 2 H2O  (cytosol)
   Genes: WP_049806827.1

6. Dihydrodipicolinate reductase (NADPH), EC 1.3.1.26
   2,3-Dihydrodipicolinate + H+ + Nicotinamide adenine dinucleotide phosphate - reduced => Nicotinamide adenine dinucleotide phosphate + 2,3,4,5-Tetrahydrodipicolinate  (cytosol)
   Genes: WP_013422305.1 or WP_013422523.1 or WP_013427740.1

7. Tetrahydrodipicolinate succinylase, EC 2.3.1.117
   H2O + Succinyl-CoA + 2,3,4,5-Tetrahydrodipicolinate => Coenzyme A + N-Succinyl-2-L-amino-6-oxoheptanedioate  (cytosol)
   Genes: WP_013421913.1 or WP_013423411.1

8. Succinyldiaminopimelate transaminase, EC 2.6.1.17
   2-Oxoglutarate + N-Succinyl-LL-2,6-diaminoheptanedioate <=> L-Glutamate + N-Succinyl-2-L-amino-6-oxoheptanedioate  (cytosol)
   Genes: WP_013421912.1 or WP_013421940.1

9. Homoserine kinase, EC 2.7.1.39
   ATP + L-Homoserine => ADP + H+ + O-Phospho-L-homoserine  (cytosol)
   Genes: WP_013422119.1

10. Threonine synthase, EC 4.2.3.1
   H2O + O-Phospho-L-homoserine => Phosphate + L-Threonine  (cytosol)
   Genes: WP_013421348.1 or WP_013422118.1

11. Succinyl-diaminopimelate desuccinylase, EC 3.5.1.18
   H2O + N-Succinyl-LL-2,6-diaminoheptanedioate => LL-2,6-Diaminoheptanedioate + Succinate  (cytosol)
   Genes: WP_013421914.1 or WP_013423562.1 or WP_013424318.1 or WP_013427465.1

12. Diaminopimelate epimerase, EC 5.1.1.7
   LL-2,6-Diaminoheptanedioate <=> Meso-2,6-Diaminoheptanedioate  (cytosol)
   Genes: WP_013422341.1

13. Diaminopimelate decarboxylase, EC 4.1.1.20
   Meso-2,6-Diaminoheptanedioate + H+ => CO2 + L-Lysine  (cytosol)
   Genes: WP_013422116.1

Genes: WP_013427957.1, WP_013427956.1, WP_013421840.1, WP_013425451.1, WP_013422116.1, WP_013422341.1, WP_013422305.1, WP_013422523.1, WP_013427740.1, WP_049806827.1, WP_013422117.1, WP_013422119.1, WP_013421914.1, WP_013423562.1, WP_013424318.1, WP_013427465.1, WP_013421912.1, WP_013421940.1, WP_013421913.1, WP_013423411.1, WP_013421348.1, WP_013422118.1